# Fatty acid biosynthesis - Pseudomonas stagnisoli
KEGG pathway pstp00061
Organism: Pseudomonas stagnisoli (Prokaryotes > Bacteria > other Gammaproteobacteria > Pseudomonas)
Genes are placed on KEGG's reference pathway by orthology. The organism may not use every step.
Only part of this genome's gene assignments is listed here.
Class: Metabolism > Lipid metabolism

[Reactions]
* Acetyl-[acyl-carrier protein] + Malonyl-[acyl-carrier protein] => Acetoacetyl-[acp]. Acetyl-[acyl-carrier protein] + Malonyl-[acyl-carrier protein] <=> Acetoacetyl-[acp] + CO2 + Acyl-carrier protein (R04355, EC 2.3.1.41). Catalysed by 3-oxoacyl-[acyl-carrier-protein] synthase I: fabB (ACOAPY_05990), fabB (ACOAPY_12440).
* (3R)-3-Hydroxybutanoyl-[acyl-carrier protein] <=> But-2-enoyl-[acyl-carrier protein]. (3R)-3-Hydroxybutanoyl-[acyl-carrier protein] <=> But-2-enoyl-[acyl-carrier protein] + H2O (R04428, EC 4.2.1.59). Catalysed by 3-hydroxyacyl-[acyl-carrier protein] dehydratase / trans-2-decenoyl-[acyl-carrier protein] isomerase: fabA (ACOAPY_12435).
* But-2-enoyl-[acyl-carrier protein] <=> Butyryl-[acp]. Butyryl-[acp] + NAD+ <=> But-2-enoyl-[acyl-carrier protein] + NADH + H+ (R04429, EC 1.3.1.9). Catalysed by enoyl-[acyl-carrier protein] reductase I: fabI (ACOAPY_09560).
* But-2-enoyl-[acyl-carrier protein] <=> Butyryl-[acp]. Butyryl-[acp] + NADP+ <=> But-2-enoyl-[acyl-carrier protein] + NADPH + H+ (R04430, EC 1.3.1.10). Catalysed by enoyl-[acyl-carrier protein] reductase I: fabI.
* Butyryl-[acp] + Malonyl-[acyl-carrier protein] => 3-Oxohexanoyl-[acp]. Butyryl-[acp] + Malonyl-[acyl-carrier protein] <=> 3-Oxohexanoyl-[acp] + CO2 + Acyl-carrier protein (R04952, EC 2.3.1.41). Catalysed by 3-oxoacyl-[acyl-carrier-protein] synthase I: fabB.
* (3R)-3-Hydroxyhexanoyl-[acyl-carrier protein] <=> trans-Hex-2-enoyl-[acp]. (3R)-3-Hydroxyhexanoyl-[acyl-carrier protein] <=> trans-Hex-2-enoyl-[acp] + H2O (R04954, EC 4.2.1.59). Catalysed by 3-hydroxyacyl-[acyl-carrier protein] dehydratase / trans-2-decenoyl-[acyl-carrier protein] isomerase: fabA.
* trans-Hex-2-enoyl-[acp] <=> Hexanoyl-[acp]. Hexanoyl-[acp] + NAD+ <=> trans-Hex-2-enoyl-[acp] + NADH + H+ (R04955, EC 1.3.1.9). Catalysed by enoyl-[acyl-carrier protein] reductase I: fabI.
* trans-Hex-2-enoyl-[acp] <=> Hexanoyl-[acp]. Hexanoyl-[acp] + NADP+ <=> trans-Hex-2-enoyl-[acp] + NADPH + H+ (R04956, EC 1.3.1.10). Catalysed by enoyl-[acyl-carrier protein] reductase I: fabI.
* Hexanoyl-[acp] + Malonyl-[acyl-carrier protein] => 3-Oxooctanoyl-[acp]. Hexanoyl-[acp] + Malonyl-[acyl-carrier protein] <=> 3-Oxooctanoyl-[acp] + CO2 + Acyl-carrier protein (R04957, EC 2.3.1.41). Catalysed by 3-oxoacyl-[acyl-carrier-protein] synthase I: fabB.
* (3R)-3-Hydroxyoctanoyl-[acyl-carrier protein] <=> trans-Oct-2-enoyl-[acp]. (3R)-3-Hydroxyoctanoyl-[acyl-carrier protein] <=> trans-Oct-2-enoyl-[acp] + H2O (R04537, EC 4.2.1.59). Catalysed by 3-hydroxyacyl-[acyl-carrier protein] dehydratase / trans-2-decenoyl-[acyl-carrier protein] isomerase: fabA.
* trans-Oct-2-enoyl-[acp] <=> Octanoyl-[acp]. Octanoyl-[acp] + NAD+ <=> trans-Oct-2-enoyl-[acp] + NADH + H+ (R04958, EC 1.3.1.9). Catalysed by enoyl-[acyl-carrier protein] reductase I: fabI.
* trans-Oct-2-enoyl-[acp] <=> Octanoyl-[acp]. Octanoyl-[acp] + NADP+ <=> trans-Oct-2-enoyl-[acp] + NADPH + H+ (R04959, EC 1.3.1.10). Catalysed by enoyl-[acyl-carrier protein] reductase I: fabI.
* Octanoyl-[acp] + Malonyl-[acyl-carrier protein] => 3-Oxodecanoyl-[acp]. Octanoyl-[acp] + Malonyl-[acyl-carrier protein] <=> 3-Oxodecanoyl-[acp] + CO2 + Acyl-carrier protein (R04960, EC 2.3.1.41). Catalysed by 3-oxoacyl-[acyl-carrier-protein] synthase I: fabB.
* (3R)-3-Hydroxydecanoyl-[acyl-carrier protein] <=> trans-Dec-2-enoyl-[acp]. (3R)-3-Hydroxydecanoyl-[acyl-carrier protein] <=> trans-Dec-2-enoyl-[acp] + H2O (R04535, EC 4.2.1.59). Catalysed by 3-hydroxyacyl-[acyl-carrier protein] dehydratase / trans-2-decenoyl-[acyl-carrier protein] isomerase: fabA.
* trans-Dec-2-enoyl-[acp] <=> Decanoyl-[acp]. Decanoyl-[acp] + NAD+ <=> trans-Dec-2-enoyl-[acp] + NADH + H+ (R04961, EC 1.3.1.9). Catalysed by enoyl-[acyl-carrier protein] reductase I: fabI.
* trans-Dec-2-enoyl-[acp] <=> Decanoyl-[acp]. Decanoyl-[acp] + NADP+ <=> trans-Dec-2-enoyl-[acp] + NADPH + H+ (R04962, EC 1.3.1.10). Catalysed by enoyl-[acyl-carrier protein] reductase I: fabI.
* Decanoyl-[acp] + Malonyl-[acyl-carrier protein] => 3-Oxododecanoyl-[acp]. Decanoyl-[acp] + Malonyl-[acyl-carrier protein] <=> 3-Oxododecanoyl-[acp] + CO2 + Acyl-carrier protein (R04963, EC 2.3.1.41). Catalysed by 3-oxoacyl-[acyl-carrier-protein] synthase I: fabB.
* (3R)-3-Hydroxydodecanoyl-[acyl-carrier protein] <=> trans-Dodec-2-enoyl-[acp]. (3R)-3-Hydroxydodecanoyl-[acyl-carrier protein] <=> trans-Dodec-2-enoyl-[acp] + H2O (R04965, EC 4.2.1.59). Catalysed by 3-hydroxyacyl-[acyl-carrier protein] dehydratase / trans-2-decenoyl-[acyl-carrier protein] isomerase: fabA.
* trans-Dodec-2-enoyl-[acp] <=> Dodecanoyl-[acyl-carrier protein]. Dodecanoyl-[acyl-carrier protein] + NAD+ <=> trans-Dodec-2-enoyl-[acp] + NADH + H+ (R04724, EC 1.3.1.9). Catalysed by enoyl-[acyl-carrier protein] reductase I: fabI.
* trans-Dodec-2-enoyl-[acp] <=> Dodecanoyl-[acyl-carrier protein]. Dodecanoyl-[acyl-carrier protein] + NADP+ <=> trans-Dodec-2-enoyl-[acp] + NADPH + H+ (R04725, EC 1.3.1.10). Catalysed by enoyl-[acyl-carrier protein] reductase I: fabI.
* Dodecanoyl-[acyl-carrier protein] + Malonyl-[acyl-carrier protein] => 3-Oxotetradecanoyl-[acp]. Dodecanoyl-[acyl-carrier protein] + Malonyl-[acyl-carrier protein] <=> 3-Oxotetradecanoyl-[acp] + CO2 + Acyl-carrier protein (R04726, EC 2.3.1.41). Catalysed by 3-oxoacyl-[acyl-carrier-protein] synthase I: fabB.
* (3R)-3-Hydroxytetradecanoyl-[acyl-carrier protein] <=> trans-Tetradec-2-enoyl-[acp]. (3R)-3-Hydroxytetradecanoyl-[acyl-carrier protein] <=> trans-Tetradec-2-enoyl-[acp] + H2O (R04568, EC 4.2.1.59). Catalysed by 3-hydroxyacyl-[acyl-carrier protein] dehydratase / trans-2-decenoyl-[acyl-carrier protein] isomerase: fabA.
* trans-Tetradec-2-enoyl-[acp] <=> Tetradecanoyl-[acp]. Tetradecanoyl-[acp] + NAD+ <=> trans-Tetradec-2-enoyl-[acp] + NADH + H+ (R04966, EC 1.3.1.9). Catalysed by enoyl-[acyl-carrier protein] reductase I: fabI.
* trans-Tetradec-2-enoyl-[acp] <=> Tetradecanoyl-[acp]. Tetradecanoyl-[acp] + NADP+ <=> trans-Tetradec-2-enoyl-[acp] + NADPH + H+ (R04967, EC 1.3.1.10). Catalysed by enoyl-[acyl-carrier protein] reductase I: fabI.
* Tetradecanoyl-[acp] + Malonyl-[acyl-carrier protein] => 3-Oxohexadecanoyl-[acp]. Tetradecanoyl-[acp] + Malonyl-[acyl-carrier protein] <=> 3-Oxohexadecanoyl-[acp] + CO2 + Acyl-carrier protein (R04968, EC 2.3.1.41). Catalysed by 3-oxoacyl-[acyl-carrier-protein] synthase I: fabB.
* (3R)-3-Hydroxypalmitoyl-[acyl-carrier protein] <=> trans-Hexadec-2-enoyl-[acp]. (3R)-3-Hydroxypalmitoyl-[acyl-carrier protein] <=> trans-Hexadec-2-enoyl-[acp] + H2O (R04544, EC 4.2.1.59). Catalysed by 3-hydroxyacyl-[acyl-carrier protein] dehydratase / trans-2-decenoyl-[acyl-carrier protein] isomerase: fabA.
* trans-Hexadec-2-enoyl-[acp] <=> Hexadecanoyl-[acp]. Hexadecanoyl-[acp] + NAD+ <=> trans-Hexadec-2-enoyl-[acp] + NADH + H+ (R04969, EC 1.3.1.9). Catalysed by enoyl-[acyl-carrier protein] reductase I: fabI.
* trans-Hexadec-2-enoyl-[acp] <=> Hexadecanoyl-[acp]. Hexadecanoyl-[acp] + NADP+ <=> trans-Hexadec-2-enoyl-[acp] + NADPH + H+ (R04970, EC 1.3.1.10). Catalysed by enoyl-[acyl-carrier protein] reductase I: fabI.
* Acetyl-CoA <=> Malonyl-CoA. ATP + Acetyl-CoA + HCO3- <=> ADP + Orthophosphate + Malonyl-CoA (R00742, EC 6.4.1.2). Catalysed by acetyl-CoA carboxylase, biotin carboxylase subunit: accC (ACOAPY_16825); acetyl-CoA carboxylase carboxyl transferase subunit beta: accD (ACOAPY_08610).
* Hexadecanoic acid => Palmitoyl-CoA. ATP + Hexadecanoic acid + CoA <=> AMP + Palmitoyl-CoA + Diphosphate (R01280, EC 6.2.1.3). Catalysed by long-chain-fatty-acid---CoA ligase: fadD1 (ACOAPY_15370), fadD2 (ACOAPY_15375).
* Acyl-[acyl-carrier protein] + Malonyl-[acyl-carrier protein] => 3-Oxoacyl-[acyl-carrier protein]. Acyl-[acyl-carrier protein] + Malonyl-[acyl-carrier protein] <=> 3-Oxoacyl-[acyl-carrier protein] + CO2 + Acyl-carrier protein (R02768, EC 2.3.1.41). Catalysed by 3-oxoacyl-[acyl-carrier-protein] synthase I: fabB.
* (3R)-3-Hydroxyacyl-[acyl-carrier protein] <=> trans-2,3-Dehydroacyl-[acyl-carrier protein]. (3R)-3-Hydroxyacyl-[acyl-carrier protein] <=> trans-2,3-Dehydroacyl-[acyl-carrier protein] + H2O (R10208, EC 4.2.1.59). Catalysed by 3-hydroxyacyl-[acyl-carrier protein] dehydratase / trans-2-decenoyl-[acyl-carrier protein] isomerase: fabA.
* trans-2,3-Dehydroacyl-[acyl-carrier protein] <=> Acyl-[acyl-carrier protein]. Acyl-[acyl-carrier protein] + NAD+ <=> trans-2,3-Dehydroacyl-[acyl-carrier protein] + NADH + H+ (R01403, EC 1.3.1.9). Catalysed by enoyl-[acyl-carrier protein] reductase I: fabI.
* trans-2,3-Dehydroacyl-[acyl-carrier protein] <=> Acyl-[acyl-carrier protein]. Acyl-[acyl-carrier protein] + NADP+ <=> trans-2,3-Dehydroacyl-[acyl-carrier protein] + NADPH + H+ (R01404, EC 1.3.1.10). Catalysed by enoyl-[acyl-carrier protein] reductase I: fabI.
* Hexadecanoyl-[acp] + Malonyl-[acyl-carrier protein] => 3-Oxostearoyl-[acp]. Hexadecanoyl-[acp] + Malonyl-[acyl-carrier protein] <=> 3-Oxostearoyl-[acp] + Acyl-carrier protein + CO2 (R07762, EC 2.3.1.41). Catalysed by 3-oxoacyl-[acyl-carrier-protein] synthase I: fabB.
* (2E)-Octadecenoyl-[acp] <=> Octadecanoyl-[acyl-carrier protein]. (2E)-Octadecenoyl-[acp] + NADH + H+ <=> Octadecanoyl-[acyl-carrier protein] + NAD+ (R07765, EC 1.3.1.9). Catalysed by enoyl-[acyl-carrier protein] reductase I: fabI.
* trans-Dec-2-enoyl-[acp] <=> cis-Dec-3-enoyl-[acp] (R07639, EC 5.3.3.14). Catalysed by 3-hydroxyacyl-[acyl-carrier protein] dehydratase / trans-2-decenoyl-[acyl-carrier protein] isomerase: fabA.
* Long-chain fatty acid => Long-chain acyl-CoA. ATP + Long-chain fatty acid + CoA <=> AMP + Diphosphate + Long-chain acyl-CoA (R00390, EC 6.2.1.3). Catalysed by long-chain-fatty-acid---CoA ligase: fadD1, fadD2.

[Modules complete in this genome]
* beta-Oxidation, acyl-CoA synthesis (M00086)
